AMP biosynthesis via salvage pathway in Propionibacterium ruminifibrarum

Class: Purine metabolism. Proteins placed by automatic annotation (unreviewed entries).

Sub-pathway: AMP from ADP
Step 1 of 1: adenylate kinase (EC 2.7.4.3). Genes: adk (PROPJV5_2233, A0A375I578)
  AMP + ATP = 2 ADP [RHEA:12973]

Sub-pathway: AMP from adenine
Step 1 of 1: adenine phosphoribosyltransferase (EC 2.4.2.7). Genes: apt (PROPJV5_0069, A0A375HZ79)
  AMP + diphosphate = 5-phospho-alpha-D-ribose 1-diphosphate + adenine [RHEA:16609]
